Organism: Lonicera japonica
Source: MapMan bin assignment (PLAZA 5.0)

Genes assigned to this bin (1):
- Lj7A608G42

MapMan bin: Nutrient uptake > sulfur assimilation > sulfite detoxification > sulfite oxidase
Identifier: 25.2.2.1
Parent bin: Nutrient uptake > sulfur assimilation > sulfite detoxification
